One subsystem of Chlorella Ohadii GEM (fayazsoleymani/c_ohadii_GEM), a genome-scale metabolic model of Chlorella ohadii: 4 reactions and 13 genes.
The model file names no subsystems; reactions are grouped by the subsystem or pathway that their identifiers have in BiGG, VMH, KEGG or MetaCyc, so a group may be only a fragment of its pathway.

1. glycerol-3-phosphate O-acyltransferase;acyl-CoA:sn-glycerol-3-phosphate 1-O-acyltransferase;glycerol-3-phosphate-O-acyltransferase;glycerol 3-phosphate acyltransferase, EC 2.3.1.15
   sn-glycerol 3-phosphate + ACYL-COA → ACYL-SN-GLYCEROL-3P + CoA  (endoplasmicReticulum)
   Genes: KAI7837992.1 or KAI7841453.1

2. lysophosphatidate acyltransferase;1-acyl-sn-glycerol-3-phosphate acyltransferase epsilon;1-acyl-sn-glycerol-3-phosphate acyltransferase gamma;acyl-CoA:1-acyl-sn-glycerol-3-phosphate 2-O-acyltransferase;1-acyl-sn-glycerol-3-phosphate acyltransferase beta;1-acyl-sn-glycerol-3-phosphate acyl transferase;1-acyl-sn-glycerol-3-phosphate acyltransferase delta;1-acyl-sn-glycero-3-phosphate acyltransferase, EC 2.3.1.51
   ACYL-SN-GLYCEROL-3P + ACYL-COA → L-PHOSPHATIDATE + CoA  (endoplasmicReticulum)
   Genes: (KAI7837279.1 and KAI7838407.1) or KAI7838584.1 or KAI7844766.1 or KAI7838626.1

3. phosphatidate phosphatase, EC 3.1.3.4
   L-PHOSPHATIDATE [endoplasmicReticulum] + H2O [endoplasmicReticulum] + 3.81124e-05 prot_KAI7844818.1 [0] → phosphate [endoplasmicReticulum] + DIACYLGLYCEROL [endoplasmicReticulum]
   Genes: KAI7842352.1

4. acyl-CoA:1,2-diacyl-sn-glycerol O-acyltransferase;acyl-CoA:diacylglycerol acyltransferase;acyl-CoA diacylglycerol acyltransferase, EC 2.3.1.20
   DIACYLGLYCEROL + ACYL-COA → Triacylglycerols + CoA  (endoplasmicReticulum)
   Genes: KAI7841389.1 or KAI7841390.1 or KAI7835509.1 or KAI7841882.1 or KAI7841883.1

Subsystem: diacylglycerol and triacylglycerol biosynthesis